Pathway: Glycine, serine and threonine metabolism - Apteryx mantelli mantelli (North Island brown kiwi)
KEGG pathway aam00260
Organism: Apteryx mantelli mantelli (North Island brown kiwi) (Eukaryotes > Animals > Birds > Palaeognathae)
Derived from the reference map by orthology, which does not show that the pathway is active here.
Class: Metabolism > Amino acid metabolism

Serine is derived from 3-phospho-D-glycerate, an intermediate of glycolysis, and glycine is derived from serine. Threonine is an essential amino acid, which animals cannot synthesize. In bacteria and plants, threonine is derived from aspartate.

## Serine biosynthesis, glycerate-3P => serine (module M00020, complete in this genome)
(1) 3-Phospho-D-glycerate <=> 3-Phosphonooxypyruvate. 3-Phospho-D-glycerate + NAD+ <=> 3-Phosphonooxypyruvate + NADH + H+ (R01513, EC 1.1.1.95). Catalysed by D-3-phosphoglycerate dehydrogenase / 2-oxoglutarate reductase: PHGDH (106499286).
(2) 3-Phosphonooxypyruvate <=> O-Phospho-L-serine. O-Phospho-L-serine + 2-Oxoglutarate <=> 3-Phosphonooxypyruvate + L-Glutamate (R04173, EC 2.6.1.52). Catalysed by phosphoserine aminotransferase: PSAT1 (106482782).
(3) O-Phospho-L-serine => L-Serine. O-Phospho-L-serine + H2O <=> L-Serine + Orthophosphate (R00582, EC 3.1.3.3). Catalysed by phosphoserine phosphatase: PSPH (106495353).

## Glycine cleavage system (module M00621, complete in this genome)
(1) Glycine + Lipoylprotein <=> [Protein]-S8-aminomethyldihydrolipoyllysine + CO2 (R03425, EC 1.4.4.2). Catalysed by glycine cleavage system P protein (glycine dehydrogenase): GLDC (106496769).
(2) [Protein]-S8-aminomethyldihydrolipoyllysine + Tetrahydrofolate <=> Dihydrolipoylprotein + 5,10-Methylenetetrahydrofolate + Ammonia (R04125, EC 2.1.2.10). Catalysed by glycine cleavage system T protein (aminomethyltransferase): 106492160, 106492161.
(3) Dihydrolipoylprotein => Lipoylprotein. Dihydrolipoylprotein + NAD+ <=> Lipoylprotein + NADH + H+ (R03815, EC 1.8.1.4). Catalysed by dihydrolipoyl dehydrogenase: DLD (106487736).
(4) From the substrate of step 2: Glycine + Tetrahydrofolate => Ammonia + 5,10-Methylenetetrahydrofolate. Glycine + Tetrahydrofolate + NAD+ <=> 5,10-Methylenetetrahydrofolate + Ammonia + CO2 + NADH + H+ (R01221, EC 1.4.1.27). Catalysed by glycine cleavage system P protein (glycine dehydrogenase): GLDC; dihydrolipoyl dehydrogenase: DLD; glycine cleavage system T protein (aminomethyltransferase): 106492160, 106492161; glycine cleavage system H protein: GCSH (106483326).

## Cysteine biosynthesis, homocysteine + serine => cysteine (module M00338, complete in this genome)
(1) L-Serine + L-Homocysteine => L-Cystathionine. L-Serine + L-Homocysteine <=> L-Cystathionine + H2O (R01290, EC 4.2.1.22). Catalysed by cystathionine beta-synthase: 106483672, 106483673.
(2) L-Cystathionine <=> L-Cysteine. L-Cystathionine + H2O <=> L-Cysteine + Ammonia + 2-Oxobutanoate (R01001, EC 4.4.1.1). Catalysed by cystathionine gamma-lyase: CTH (106486509).

## Creatine pathway (module M00047, complete in this genome)
(1) L-Arginine => Guanidinoacetate. L-Arginine + Glycine <=> L-Ornithine + Guanidinoacetate (R00565, EC 2.1.4.1). Catalysed by glycine amidinotransferase: GATM (106496407).
(2) Guanidinoacetate => Creatine. S-Adenosyl-L-methionine + Guanidinoacetate <=> S-Adenosyl-L-homocysteine + Creatine (R01883, EC 2.1.1.2). Catalysed by guanidinoacetate N-methyltransferase: GAMT (106486552).
(3) Creatine => Phosphocreatine. ATP + Creatine <=> ADP + Phosphocreatine (R01881, EC 2.7.3.2). Catalysed by creatine kinase: CKB (106482981), 106489813, 106494094; creatine kinase M-type: CKM (106492210).
(4) Phosphocreatine => Creatinine. Phosphocreatine <=> Creatinine + Orthophosphate (R07420). Non-enzymatic.

## Betaine metabolism, animals, betaine => glycine (module M00974, partly present)
(1) Betaine => N,N-Dimethylglycine. Betaine + L-Homocysteine <=> N,N-Dimethylglycine + L-Methionine (R02821, EC 2.1.1.5). Catalysed by betaine-homocysteine S-methyltransferase: 106499347, 106490831.
(2) N,N-Dimethylglycine => Sarcosine. Reaction R01565. No gene is listed for this step.
(3) Sarcosine => Glycine. Sarcosine + Tetrahydrofolate + Electron-transferring flavoprotein <=> Glycine + 5,10-Methylenetetrahydrofolate + Reduced electron-transferring flavoprotein (R00611, EC 1.5.8.3). Catalysed by sarcosine dehydrogenase: SARDH (106484478).

## Further reactions
* Glycine <=> L-Serine. 5,10-Methylenetetrahydrofolate + Glycine + H2O <=> Tetrahydrofolate + L-Serine (R00945, EC 2.1.2.1). Catalysed by glycine hydroxymethyltransferase: 106482144, 106492927, 106492931.
* Choline => Betaine aldehyde. Choline + Acceptor <=> Betaine aldehyde + Reduced acceptor (R01025, EC 1.1.99.1). Catalysed by choline dehydrogenase: CHDH (106488620).
* L-Threonine <=> Glycine. L-Threonine <=> Glycine + Acetaldehyde (R00751, EC 4.1.2.48). Catalysed by threonine aldolase: 106487110, 106487120.
* Glycine <=> Sarcosine. S-Adenosyl-L-methionine + Glycine <=> S-Adenosyl-L-homocysteine + Sarcosine (R00367, EC 2.1.1.20). Catalysed by glycine N-methyltransferase: GNMT (106494152).
* Glycine <=> L-2-Amino-3-oxobutanoic acid. Acetyl-CoA + Glycine <=> CoA + L-2-Amino-3-oxobutanoic acid (R00371, EC 2.3.1.29). Catalysed by glycine C-acetyltransferase: GCAT (106488245).
* Aminoacetone => Methylglyoxal. Aminoacetone + H2O + Oxygen <=> Methylglyoxal + Ammonia + Hydrogen peroxide (R02529, EC 1.4.3.21, 1.4.3.4). Catalysed by monoamine oxidase: MAOB (106483688), 106483689; primary-amine oxidase: 106491791.
* Glycine <=> Glyoxylate. Glycine + 2-Oxoglutarate <=> Glyoxylate + L-Glutamate (R00372, EC 2.6.1.44). Catalysed by alanine-glyoxylate transaminase / (R)-3-amino-2-methylpropionate-pyruvate transaminase: AGXT2 (106499541); alanine-glyoxylate transaminase / serine-glyoxylate transaminase / serine-pyruvate transaminase: AGXT (106482172).
* Glycine => 5-Aminolevulinate. Succinyl-CoA + Glycine <=> 5-Aminolevulinate + CoA + CO2 (R00830, EC 2.3.1.37). Catalysed by 5-aminolevulinate synthase: ALAS1 (106487066).
* Glycine <=> L-Allothreonine. L-Allothreonine <=> Glycine + Acetaldehyde (R06171, EC 4.1.2.48). Catalysed by threonine aldolase: 106487110, 106487120.
* L-Threonine => L-2-Amino-3-oxobutanoic acid. L-Threonine + NAD+ <=> L-2-Amino-3-oxobutanoic acid + NADH + H+ (R01465, EC 1.1.1.103). Catalysed by threonine 3-dehydrogenase: 106482524.
* L-Serine <=> Hydroxypyruvate. L-Serine + Pyruvate <=> Hydroxypyruvate + L-Alanine (R00585, EC 2.6.1.51). Catalysed by alanine-glyoxylate transaminase / serine-glyoxylate transaminase / serine-pyruvate transaminase: AGXT.
* L-Serine <=> Glycine. L-Serine + Glyoxylate <=> Hydroxypyruvate + Glycine (R00588, EC 2.6.1.45). Catalysed by alanine-glyoxylate transaminase / serine-glyoxylate transaminase / serine-pyruvate transaminase: AGXT.
* L-Serine <=> D-Serine (R00589, EC 5.1.1.18). Catalysed by serine racemase: SRR (106484318).
* L-Serine => L-Cysteine. L-Serine + Hydrogen sulfide <=> L-Cysteine + H2O (R00891, EC 4.2.1.22). Catalysed by cystathionine beta-synthase: 106483672, 106483673.
* D-Glycerate <=> Hydroxypyruvate. D-Glycerate + NAD+ <=> Hydroxypyruvate + NADH + H+ (R01388, EC 1.1.1.81). Catalysed by glyoxylate/hydroxypyruvate reductase: 106487456, 106487457.
* D-Glycerate <=> Hydroxypyruvate. D-Glycerate + NADP+ <=> Hydroxypyruvate + NADPH + H+ (R01392, EC 1.1.1.79, 1.1.1.81). Catalysed by glyoxylate/hydroxypyruvate reductase: 106487456, 106487457.
* D-Glycerate => 2-Phospho-D-glycerate. D-Glycerate + ATP <=> 2-Phospho-D-glycerate + ADP (R08572, EC 2.7.1.165). Catalysed by glycerate 2-kinase: GLYCTK (106487064).
* 2-Phospho-D-glycerate <=> 3-Phospho-D-glycerate (R01518, EC 5.4.2.11). Catalysed by 2,3-bisphosphoglycerate-dependent phosphoglycerate mutase: 106487675, PGAM1 (106485085); bisphosphoglycerate/phosphoglycerate mutase: BPGM (106488955).

## Modules complete in this genome
* Serine biosynthesis, glycerate-3P => serine (M00020)
* Cysteine biosynthesis, homocysteine + serine => cysteine (M00338)
* Creatine pathway (M00047)
* Glycine cleavage system (M00621)
